Selenocompound metabolism - Fusobacterium periodonticum
KEGG pathway fpei00450
Organism: Fusobacterium periodonticum (Prokaryotes > Bacteria > Fusobacteriota > Fusobacterium)
Genes are placed on KEGG's reference pathway by orthology. The organism may not use every step.
Class: Metabolism > Metabolism of other amino acids

Reactions
  L-Selenocysteine => L-Selenocystathionine. O-Phosphorylhomoserine + L-Selenocysteine <=> L-Selenocystathionine + Orthophosphate (R04944, EC 2.5.1.48). Catalysed by cystathionine gamma-synthase: C4N17_00725.
  L-Selenocystathionine => Selenohomocysteine. L-Selenocystathionine + H2O <=> Selenohomocysteine + Ammonia + Pyruvate (R04941, EC 4.4.1.13). Catalysed by cysteine-S-conjugate beta-lyase: C4N17_04940.
  Selenohomocysteine => L-Selenomethionine. Selenohomocysteine + 5-Methyltetrahydropteroyltri-L-glutamate <=> L-Selenomethionine + Tetrahydropteroyltri-L-glutamate (R09365, EC 2.1.1.13). Catalysed by 5-methyltetrahydrofolate--homocysteine methyltransferase: C4N17_03455.
  L-Selenomethionine => Methaneselenol. L-Selenomethionine + H2O <=> Methaneselenol + Ammonia + 2-Oxobutanoate (R04770, EC 4.4.1.11). Catalysed by methionine-gamma-lyase: megL (C4N17_01885).
  L-Selenomethionine => Selenomethionyl-tRNA(Met). ATP + L-Selenomethionine + tRNA(Met) <=> AMP + Diphosphate + Selenomethionyl-tRNA(Met) (R04773, EC 6.1.1.10). Catalysed by methionyl-tRNA synthetase: C4N17_03720.
  L-Selenocysteine => L-Selenocystathionine. O-Succinyl-L-homoserine + L-Selenocysteine <=> L-Selenocystathionine + Succinate (R04946, EC 2.5.1.48). Catalysed by cystathionine gamma-synthase: C4N17_00725.
  Selenite => Hydrogen selenide. Hydrogen selenide + 3 NADP+ + 3 H2O <=> Selenite + 3 NADPH + 5 H+ (R03596, EC 1.8.1.9). Catalysed by thioredoxin reductase (NADPH): C4N17_02565, C4N17_09300.
  Methylselenic acid => Methaneselenol. 2 NADPH + 2 H+ + Methylselenic acid <=> 2 NADP+ + 2 H2O + Methaneselenol (R09372, EC 1.8.1.9). Catalysed by thioredoxin reductase (NADPH): C4N17_02565, C4N17_09300.
